MapMan bin: Solute transport > carrier-mediated transport > DMT superfamily > NST-TPT group
Species: Eragrostis curvula
Database: MapMan bin assignment (PLAZA 5.0)
Identifier: 24.2.1.1
Parent bin: Solute transport > carrier-mediated transport > DMT superfamily
Child terms with annotated genes: Solute transport > carrier-mediated transport > DMT superfamily > NST-TPT group > phosphometabolite transporter (TPT/PPT/GPT/XPT) (14); Solute transport > carrier-mediated transport > DMT superfamily > NST-TPT group > nucleotide sugar transporter (UAfT) (3); Solute transport > carrier-mediated transport > DMT superfamily > NST-TPT group > nucleotide sugar transporter (UUAT) (2); Solute transport > carrier-mediated transport > DMT superfamily > NST-TPT group > phosphometabolite transporter (KVAG) (3); Solute transport > carrier-mediated transport > DMT superfamily > NST-TPT group > nucleotide sugar transporter (URGT/UXT) (13); Solute transport > carrier-mediated transport > DMT superfamily > NST-TPT group > nucleotide sugar transporter (GONST1/2/3/4) (5); Solute transport > carrier-mediated transport > DMT superfamily > NST-TPT group > nucleotide sugar transporter (UTR1/5) (4); Solute transport > carrier-mediated transport > DMT superfamily > NST-TPT group > nucleotide sugar transporter (UTR6) (4); Solute transport > carrier-mediated transport > DMT superfamily > NST-TPT group > nucleotide sugar transporter (CSTLP) (5); Solute transport > carrier-mediated transport > DMT superfamily > NST-TPT group > nucleotide sugar transporter (UTR7) (3); Solute transport > carrier-mediated transport > DMT superfamily > NST-TPT group > nucleotide sugar transporter (ROCK) (1)

Solute transport > carrier-mediated transport > DMT superfamily > NST-TPT group > phosphometabolite transporter (TPT/PPT/GPT/XPT) (14):
EJB05_50564, EJB05_33354, EJB05_31268, EJB05_32810, EJB05_12206, EJB05_33298, EJB05_42480, EJB05_14965, EJB05_34681, EJB05_12207, EJB05_35137, EJB05_12205, EJB05_31269, EJB05_49731

Solute transport > carrier-mediated transport > DMT superfamily > NST-TPT group > nucleotide sugar transporter (UAfT) (3):
EJB05_04990 EJB05_09954 EJB05_16640

Solute transport > carrier-mediated transport > DMT superfamily > NST-TPT group > nucleotide sugar transporter (UUAT) (2):
EJB05_07069, EJB05_34187

Solute transport > carrier-mediated transport > DMT superfamily > NST-TPT group > phosphometabolite transporter (KVAG) (3):
EJB05_10337 EJB05_40314 EJB05_10297

Solute transport > carrier-mediated transport > DMT superfamily > NST-TPT group > nucleotide sugar transporter (URGT/UXT) (13):
EJB05_02099, EJB05_11560, EJB05_20704, EJB05_21964, EJB05_22069, EJB05_29726, EJB05_33386, EJB05_33415, EJB05_33416, EJB05_38699, EJB05_38702, EJB05_38840, EJB05_57043

Solute transport > carrier-mediated transport > DMT superfamily > NST-TPT group > nucleotide sugar transporter (GONST1/2/3/4) (5):
EJB05_03761, EJB05_42575, EJB05_07552, EJB05_03292, EJB05_42559

Solute transport > carrier-mediated transport > DMT superfamily > NST-TPT group > nucleotide sugar transporter (UTR1/5) (4):
EJB05_34324, EJB05_34323, EJB05_08251, EJB05_41420

Solute transport > carrier-mediated transport > DMT superfamily > NST-TPT group > nucleotide sugar transporter (UTR6) (4):
EJB05_18091, EJB05_20916, EJB05_38948, EJB05_38974

Solute transport > carrier-mediated transport > DMT superfamily > NST-TPT group > nucleotide sugar transporter (CSTLP) (5):
EJB05_53290, EJB05_08663, EJB05_11643, EJB05_55922, EJB05_42394

Solute transport > carrier-mediated transport > DMT superfamily > NST-TPT group > nucleotide sugar transporter (UTR7) (3):
EJB05_20788, EJB05_20816, EJB05_45886

Solute transport > carrier-mediated transport > DMT superfamily > NST-TPT group > nucleotide sugar transporter (ROCK) (1):
EJB05_21145
